Organism: Chenopodium quinoa
Source: MapMan bin assignment (PLAZA 5.0)

Genes assigned to this bin (2):
- LOC110698908 (clathrin coat assembly protein AP180-like)
- LOC110704912 (clathrin coat assembly protein AP180-like)

MapMan bin: Vesicle trafficking > post-Golgi trafficking > clathrin coated vesicle (CCV) machinery > CCV accessory factor activities > clathrin assembly protein (AP180)
Identifier: 22.3.1.8.1
Parent bin: Vesicle trafficking > post-Golgi trafficking > clathrin coated vesicle (CCV) machinery > CCV accessory factor activities
